Predicted complex IRGC-MAPK1-PHKG1-PTPRR and others
Organism: Homo sapiens
Complex Portal accession: CPX-22523

Components:
- MAPK1 (Mitogen-activated protein kinase 1, UniProt P28482)
- RPS6KA3 (Ribosomal protein S6 kinase alpha-3, UniProt P51812)
- PTPRR (Receptor-type tyrosine-protein phosphatase R, UniProt Q15256)
- RPS6KA2 (Ribosomal protein S6 kinase alpha-2, UniProt Q15349)
- RPS6KA1 (Ribosomal protein S6 kinase alpha-1, UniProt Q15418)
- PHKG1 (Phosphorylase b kinase gamma catalytic chain, skeletal muscle/heart isoform, UniProt Q16816)
- IRGC (Interferon-inducible GTPase 5, UniProt Q6NXR0)

hu.MAP: huMAP3_11291.1
Evidence: machine learning method evidence used in automatic assertion (ECO:0008004)